A KEGG organism pathway
Organism: Micromonospora endophytica (Prokaryotes > Bacteria > Actinomycetota > Micromonospora)
Derived from the reference map by orthology, which does not show that the pathway is active here.
Only part of this genome's gene assignments is listed here.

[Reaction sequence 1 (genes listed for only part of it)]
Step 1: L-Glutamate => 4-Aminobutanoate. Reaction R00261.
Step 2: 4-Aminobutanoate <=> Succinate semialdehyde. 4-Aminobutanoate + 2-Oxoglutarate <=> Succinate semialdehyde + L-Glutamate (R01648, EC 2.6.1.19). Catalysed by 4-aminobutyrate aminotransferase: Jiend_48670; 4-aminobutyrate aminotransferase / (S)-3-amino-2-methylpropionate transaminase / 5-aminovalerate transaminase: gabT (Jiend_18770).
Step 3: Succinate semialdehyde => Succinate. Succinate semialdehyde + NAD+ + H2O <=> Succinate + NADH + H+ (R00713, EC 1.2.1.16). Catalysed by succinate-semialdehyde dehydrogenase / glutarate-semialdehyde dehydrogenase: Jiend_08210, gabD_2 (Jiend_52490). Alternatively: Succinate semialdehyde + NADP+ + H2O <=> Succinate + NADPH + H+ (R00714, EC 1.2.1.16, 1.2.1.79). Catalysed by succinate-semialdehyde dehydrogenase / glutarate-semialdehyde dehydrogenase: Jiend_08210, gabD_2.

[Reaction sequence 2 (genes listed for only part of it)]
Step 1: Acetyl-CoA <=> Acetoacetyl-CoA. 2 Acetyl-CoA <=> CoA + Acetoacetyl-CoA (R00238, EC 2.3.1.9). Catalysed by acetyl-CoA C-acetyltransferase: Jiend_19450, atoB (Jiend_26670), Jiend_39890.
Step 2: Acetoacetyl-CoA + Acetyl-CoA => (S)-3-Hydroxy-3-methylglutaryl-CoA. Reaction R01978.
Step 3: (S)-3-Hydroxy-3-methylglutaryl-CoA => Acetoacetate + Acetyl-CoA. (S)-3-Hydroxy-3-methylglutaryl-CoA <=> Acetyl-CoA + Acetoacetate (R01360, EC 4.1.3.4). Catalysed by hydroxymethylglutaryl-CoA lyase: Jiend_28020.
Step 4: Acetoacetate <=> (R)-3-Hydroxybutanoate. (R)-3-Hydroxybutanoate + NAD+ <=> Acetoacetate + NADH + H+ (R01361, EC 1.1.1.30). Catalysed by 3-hydroxybutyrate dehydrogenase: bdh (Jiend_07100).
Step 5: From the product of step 3: Acetoacetate => Acetone. Reaction R01366.

[Further reactions]
Acetoacetate => Acetoacetyl-CoA. ATP + Acetoacetate + CoA <=> AMP + Diphosphate + Acetoacetyl-CoA (R01357, EC 6.2.1.16). Catalysed by acetoacetyl-CoA synthetase: Jiend_19110.
Succinate <=> Fumarate. Quinone + Succinate <=> Hydroquinone + Fumarate (R02164, EC 1.3.5.1). Catalysed by succinate dehydrogenase flavoprotein subunit: sdhA_1 (Jiend_08380), sdhA_2 (Jiend_37860); succinate dehydrogenase iron-sulfur subunit: sdhB (Jiend_08390), Jiend_37850; succinate dehydrogenase cytochrome b subunit: sdhC (Jiend_08370).
Pyruvate => (S)-2-Acetolactate. (S)-2-Acetolactate + CO2 <=> 2 Pyruvate (R00226, EC 2.2.1.6). Catalysed by acetolactate synthase I/II/III large subunit: ilvB (Jiend_14530); acetolactate synthase I/III small subunit: ilvH (Jiend_14520).
Pyruvate => Acetyl-CoA. 2 Reduced ferredoxin + Acetyl-CoA + CO2 + 2 H+ <=> 2 Oxidized ferredoxin + Pyruvate + CoA (R01196, EC 1.2.7.11). Catalysed by 2-oxoglutarate/2-oxoacid ferredoxin oxidoreductase subunit alpha: Jiend_21880; 2-oxoglutarate/2-oxoacid ferredoxin oxidoreductase subunit beta: Jiend_21890.
Butanal => Butanoyl-CoA. Butanal + CoA + NAD+ <=> Butanoyl-CoA + NADH + H+ (R01172, EC 1.2.1.10). Catalysed by acetaldehyde dehydrogenase: mhpF (Jiend_06560), Jiend_41020.
Crotonoyl-CoA <=> (S)-3-Hydroxybutanoyl-CoA. (S)-3-Hydroxybutanoyl-CoA <=> Crotonoyl-CoA + H2O (R03026, EC 4.2.1.17). Catalysed by enoyl-CoA hydratase: paaG_1 (Jiend_15220).
(S)-3-Hydroxybutanoyl-CoA <=> Acetoacetyl-CoA. (S)-3-Hydroxybutanoyl-CoA + NADP+ <=> Acetoacetyl-CoA + NADPH + H+ (R01976, EC 1.1.1.157). Catalysed by 3-hydroxybutyryl-CoA dehydrogenase: Jiend_26440, Jiend_39690, paaH (Jiend_39790).
2-Hydroxyglutarate <=> 2-Hydroxyglutaryl-CoA. Acetyl-CoA + 2-Hydroxyglutarate <=> Acetate + 2-Hydroxyglutaryl-CoA (R04000, EC 2.8.3.12). Catalysed by glutaconate CoA-transferase, subunit A: gctA (Jiend_58630); glutaconate CoA-transferase, subunit B: gctB (Jiend_58640).

The pathway described above: Butanoate metabolism - Micromonospora endophytica
KEGG pathway meno00650
Class: Metabolism > Carbohydrate metabolism
